MapMan bin: External stimuli response > pathogen > defense mechanisms
Species: Utricularia gibba
Database: MapMan bin assignment (PLAZA 5.0)
Identifier: 26.9.3
Parent bin: External stimuli response > pathogen
Child terms with annotated genes: External stimuli response > pathogen > defense mechanisms > systemic acquired resistance (SAR) (13); External stimuli response > pathogen > defense mechanisms > defensin activities (1); External stimuli response > pathogen > defense mechanisms > WRKY33-dependent plant immunity (2)

External stimuli response > pathogen > defense mechanisms > systemic acquired resistance (SAR) (13):
unitig_746.g26796, unitig_26.g10201, unitig_0.g2323, unitig_749.g13461, unitig_699.g19338, unitig_748.g7722, unitig_22.g6550, unitig_32.g11239, unitig_37.g12786, unitig_52.g17383, unitig_32.g11237, unitig_32.g11238, unitig_748.g7209

External stimuli response > pathogen > defense mechanisms > defensin activities (1):
- unitig_22.g5598

External stimuli response > pathogen > defense mechanisms > WRKY33-dependent plant immunity (2):
unitig_748.g7224, unitig_26.g9507
